Organism: Lotus japonicus
Source: MapMan bin assignment (PLAZA 5.0)

TATA-box-binding component (3):
Lj1g0012267, Lj1g0021223, Lj3g0010186

Component TAF15 (1):
Lj3g0025490

Component HAF/TAF1 (1):
Lj2g0019889

Component TAF2 (1):
Lj4g0001448

Component TAF4 (2):
Lj1g0026999, Lj5g0004805

Component TAF7 (1):
Lj6g0003060

Component TAF8 (4):
Lj1g0015260, Lj2g0011568, Lj5g0005833, Lj5g0014049

Component TAF11 (2):
Lj4g0017726, Lj3g0018794

Component SPT3/TAF13 (1):
Lj5g0024614

Component TAF14 (2):
Lj2g0002663, Lj3g0003371

MapMan bin: RNA biosynthesis > RNA polymerase II-dependent transcription > transcription co-activation > TFIId complex
Identifier: 15.3.4.2
Parent bin: RNA biosynthesis > RNA polymerase II-dependent transcription > transcription co-activation
Child terms with annotated genes: RNA biosynthesis > RNA polymerase II-dependent transcription > transcription co-activation > TFIId complex > TATA-box-binding component (3); RNA biosynthesis > RNA polymerase II-dependent transcription > transcription co-activation > TFIId complex > component TAF15 (1); RNA biosynthesis > RNA polymerase II-dependent transcription > transcription co-activation > TFIId complex > component HAF/TAF1 (1); RNA biosynthesis > RNA polymerase II-dependent transcription > transcription co-activation > TFIId complex > component TAF2 (1); RNA biosynthesis > RNA polymerase II-dependent transcription > transcription co-activation > TFIId complex > component TAF4 (2); RNA biosynthesis > RNA polymerase II-dependent transcription > transcription co-activation > TFIId complex > component TAF7 (1); RNA biosynthesis > RNA polymerase II-dependent transcription > transcription co-activation > TFIId complex > component TAF8 (4); RNA biosynthesis > RNA polymerase II-dependent transcription > transcription co-activation > TFIId complex > component TAF11 (2); RNA biosynthesis > RNA polymerase II-dependent transcription > transcription co-activation > TFIId complex > component SPT3/TAF13 (1); RNA biosynthesis > RNA polymerase II-dependent transcription > transcription co-activation > TFIId complex > component TAF14 (2)
